A KEGG organism pathway
Organism: Anaerolinea thermophila (Prokaryotes > Bacteria > Chloroflexota > Anaerolinea)
Derived from the reference map by orthology, which does not show that the pathway is active here.

Reaction sequence 1:
1) D-Glucose 1-phosphate => dTDP-glucose. dTTP + D-Glucose 1-phosphate <=> Diphosphate + dTDP-glucose (R02328, EC 2.7.7.24). Catalysed by glucose-1-phosphate thymidylyltransferase: rmlA (ANT_29330), ANT_03150.
2) dTDP-glucose => dTDP-4-oxo-6-deoxy-D-glucose. dTDP-glucose <=> dTDP-4-oxo-6-deoxy-D-glucose + H2O (R06513, EC 4.2.1.46). Catalysed by dTDP-glucose 4,6-dehydratase: rmlB (ANT_29340), ANT_11670.
3) dTDP-4-oxo-6-deoxy-D-glucose <=> dTDP-4-dehydro-beta-L-rhamnose (R06514, EC 5.1.3.13). Catalysed by dTDP-4-dehydrorhamnose 3,5-epimerase: rmlC (ANT_29350).
4) dTDP-4-dehydro-beta-L-rhamnose => dTDP-L-rhamnose. dTDP-L-rhamnose + NADP+ <=> dTDP-4-dehydro-beta-L-rhamnose + NADPH + H+ (R02777, EC 1.1.1.133). Catalysed by dTDP-4-dehydrorhamnose reductase: rmlD (ANT_06350), rmlD (ANT_29320).

Reaction sequence 2:
1) D-Glucose 1-phosphate => dTDP-glucose. Reaction R02328 (rmlA, ANT_03150), as in step 1 of reaction sequence 1.
2) dTDP-glucose => dTDP-4-oxo-6-deoxy-D-glucose. Reaction R06513 (rmlB, ANT_11670), as in step 2 of reaction sequence 1.
3) dTDP-4-oxo-6-deoxy-D-glucose => dTDP-4-amino-4,6-dideoxy-D-galactose. dTDP-4-amino-4,6-dideoxy-D-galactose + 2-Oxoglutarate <=> dTDP-4-oxo-6-deoxy-D-glucose + L-Glutamate (R04438, EC 2.6.1.59). Catalysed by dTDP-4-amino-4,6-dideoxygalactose transaminase: ANT_20160.
4) dTDP-4-amino-4,6-dideoxy-D-galactose => dTDP-4-acetamido-4,6-dideoxy-alpha-D-galactose. Acetyl-CoA + dTDP-4-amino-4,6-dideoxy-D-galactose <=> CoA + dTDP-4-acetamido-4,6-dideoxy-alpha-D-galactose (R10142, EC 2.3.1.210). Catalysed by dTDP-4-amino-4,6-dideoxy-D-galactose acyltransferase: ANT_20150.

Reaction sequence 3:
1) GDP-mannose => GDP-4-dehydro-6-deoxy-D-mannose. GDP-mannose <=> GDP-4-dehydro-6-deoxy-D-mannose + H2O (R00888, EC 4.2.1.47). Catalysed by GDPmannose 4,6-dehydratase: gmd (ANT_09960).
2) GDP-4-dehydro-6-deoxy-D-mannose => GDP-L-fucose. GDP-L-fucose + NADP+ <=> GDP-4-dehydro-6-deoxy-D-mannose + NADPH + H+ (R05692, EC 1.1.1.271). Catalysed by GDP-L-fucose synthase: fcl (ANT_06290).

Reaction sequence 4:
1) UDP-N-acetyl-alpha-D-glucosamine <=> UDP-N-acetyl-D-mannosamine (R00420, EC 5.1.3.14). Catalysed by UDP-N-acetylglucosamine 2-epimerase (non-hydrolysing): wecB (ANT_02400).
2) UDP-N-acetyl-D-mannosamine => UDP-N-acetyl-D-mannosaminouronate. UDP-N-acetyl-D-mannosamine + 2 NAD+ + H2O <=> UDP-N-acetyl-D-mannosaminouronate + 2 NADH + 2 H+ (R03317, EC 1.1.1.336). Catalysed by UDP-N-acetyl-D-mannosaminuronic acid dehydrogenase: ANT_02390.

Reaction sequence 5 (genes listed for only part of it):
1) D-Fructose 6-phosphate => D-Mannose 6-phosphate. D-Mannose 6-phosphate <=> D-Fructose 6-phosphate (R00772, EC 5.3.1.8). Catalysed by glucose/mannose-6-phosphate isomerase: ANT_14150.
2) D-Mannose 6-phosphate => D-Mannose 1-phosphate. Reaction R01818. No gene is listed for this step.
3) D-Mannose 1-phosphate <=> GDP-mannose. GTP + D-Mannose 1-phosphate <=> Diphosphate + GDP-mannose (R00885, EC 2.7.7.13). Catalysed by mannose-1-phosphate guanylyltransferase: ANT_16000.
4) GDP-mannose => GDP-4-dehydro-6-deoxy-D-mannose. Reaction R00888 (gmd), as in step 1 of reaction sequence 3.
5) GDP-4-dehydro-6-deoxy-D-mannose => GDP-4-amino-4,6-dideoxy-alpha-D-mannose. GDP-4-amino-4,6-dideoxy-alpha-D-mannose + 2-Oxoglutarate <=> GDP-4-dehydro-6-deoxy-D-mannose + L-Glutamate (R10460, EC 2.6.1.102). Catalysed by perosamine synthetase: ANT_08450.

Further reactions:
UDP-N-acetyl-alpha-D-glucosamine => UDP-2-acetamido-2,6-dideoxy-beta-L-arabino-hexos-4-ulose. UDP-N-acetyl-alpha-D-glucosamine <=> UDP-2-acetamido-2,6-dideoxy-beta-L-arabino-hexos-4-ulose + H2O (R09697, EC 4.2.1.115). Catalysed by UDP-N-acetylglucosamine 4,6-dehydratase: ANT_06340.
UDP-glucose => UDP-glucuronate. UDP-glucose + H2O + 2 NAD+ <=> UDP-glucuronate + 2 NADH + 2 H+ (R00286, EC 1.1.1.22). Catalysed by UDPglucose 6-dehydrogenase: ANT_27250.
N-Acetyl-D-mannosamine 6-phosphate <=> N-Acetylneuraminate 9-phosphate. N-Acetylneuraminate 9-phosphate + Orthophosphate <=> N-Acetyl-D-mannosamine 6-phosphate + Phosphoenolpyruvate + H2O (R04435, EC 2.5.1.56). Catalysed by N-acetylneuraminate synthase: ANT_06470.
UDP-N-acetyl-alpha-D-glucosamine => UDP-N-acetyl-2-amino-2-deoxy-D-glucuronate. UDP-N-acetyl-alpha-D-glucosamine + 2 NAD+ + H2O <=> UDP-N-acetyl-2-amino-2-deoxy-D-glucuronate + 2 NADH + 2 H+ (R00421, EC 1.1.1.136). Catalysed by UDP-N-acetyl-D-glucosamine dehydrogenase: ANT_31630.
N-Acetyl-D-mannosamine => N-Acetylneuraminate. N-Acetylneuraminate + Orthophosphate <=> N-Acetyl-D-mannosamine + Phosphoenolpyruvate + H2O (R01804, EC 2.5.1.56). Catalysed by N-acetylneuraminate synthase: ANT_06470.
N-Acetyl-alpha-D-glucosamine 1-phosphate => UDP-N-acetyl-alpha-D-glucosamine. UTP + N-Acetyl-alpha-D-glucosamine 1-phosphate <=> Diphosphate + UDP-N-acetyl-alpha-D-glucosamine (R00416, EC 2.7.7.23). Catalysed by bifunctional UDP-N-acetylglucosamine pyrophosphorylase / glucosamine-1-phosphate N-acetyltransferase: glmU (ANT_08650).

Other genes on the map:
ANT_15830: putative UDP-glucose 4-epimerase [K01784; EC 5.1.3.2]
ANT_08530: NAD-dependent epimerase/dehydratase family protein [K01784; EC 5.1.3.2]
galE (ANT_29570): UDP-glucose 4-epimerase [K01784; EC 5.1.3.2]

This pathway is O-Antigen nucleotide sugar biosynthesis - Anaerolinea thermophila.
KEGG pathway atm00541
Class: Metabolism > Glycan biosynthesis and metabolism

Modules complete in this genome:
dTDP-L-Rha biosynthesis, Glc-1P => dTDP-L-Rha (M00793)
GDP-L-Fuc biosynthesis, GDP-Man => GDP-L-Fuc (M01016)
UDP-ManNAcA biosynthesis, UDP-GlcNAc => UDP-ManNAcA (M01014)
dTDP-D-Fuc4NAc biosynthesis, Glc-1P => dTDP-D-Fuc4NAc (M01025)
